Pathway: Taurine and hypotaurine metabolism - Halomonas qaidamensis
KEGG pathway hqd00430
Organism: Halomonas qaidamensis (Prokaryotes > Bacteria > other Gammaproteobacteria > Halomonas)
Projected from a reference pathway through KEGG orthologs, so not all of it need apply to this organism.
Class: Metabolism > Metabolism of other amino acids

[Phosphate acetyltransferase-acetate kinase pathway, acetyl-CoA => acetate (module M00579, complete in this genome)]
1) Acetyl-CoA <=> Acetyl phosphate. Acetyl-CoA + Orthophosphate <=> CoA + Acetyl phosphate (R00230, EC 2.3.1.8). Catalysed by phosphate acetyltransferase: K1Y77_09225; phosphate acetyltransferase: pta (K1Y77_04340).
2) Acetyl phosphate <=> Acetate. ATP + Acetate <=> ADP + Acetyl phosphate (R00315, EC 2.7.2.1). Catalysed by acetate kinase: K1Y77_04345, K1Y77_09220.

[Further reactions]
* Sulfoacetaldehyde => 2-Hydroxyethanesulfonate. Sulfoacetaldehyde + NADPH + H+ <=> 2-Hydroxyethanesulfonate + NADP+ (R02600, EC 1.1.1.313). Catalysed by sulfoacetaldehyde reductase: K1Y77_15710.
* L-Glutamate => 2-Oxoglutarate. L-Glutamate + NAD+ + H2O <=> 2-Oxoglutarate + Ammonia + NADH + H+ (R00243, EC 1.4.1.2). Catalysed by glutamate dehydrogenase: K1Y77_05085.
* Taurine => 5-L-Glutamyl-taurine. (5-L-Glutamyl)-peptide + Taurine <=> Peptide + 5-L-Glutamyl-taurine (R01687, EC 2.3.2.2). Catalysed by gamma-glutamyltranspeptidase / glutathione hydrolase: K1Y77_04125, ggt (K1Y77_07490).
* L-Alanine <=> Pyruvate. L-Alanine + NAD+ + H2O <=> Pyruvate + Ammonia + NADH + H+ (R00396, EC 1.4.1.1). Catalysed by alanine dehydrogenase: ald (K1Y77_14035).

[Modules complete in this genome]
* Phosphate acetyltransferase-acetate kinase pathway, acetyl-CoA => acetate (M00579)
